Merdicola_faecigallinarum_corn_gapFilled_adapted (ParkinsonLab/Chicken_microbiome): sucrose degradation II (sucrose synthase)
Organism: Candidatus Merdicola faecigallinarum
9 reactions and 3 genes.

1. alpha-D-Glucose 1-phosphate 1,6-phosphomutase (rxn00704_c0), EC 5.4.2.2, 2.7.5.1
   Glucose-1-phosphate ⇌ D-glucose-6-phosphate  (cytosol)
   Genes: k141_192_7691_6147

2. D-glucose-6-phosphate aldose-ketose-isomerase (rxn00558_c0), EC 5.3.1.9
   D-glucose-6-phosphate ⇌ D-fructose-6-phosphate  (cytosol)
   Genes: k141_221_24022_22754

3. beta-D-Glucose 6-phosphate ketol-isomerase (rxn02380_c0), EC 5.3.1.9
   beta-D-Glucose 6-phosphate ⇌ D-fructose-6-phosphate  (cytosol)
   Genes: k141_221_24022_22754

4. alpha-D-Glucose 6-phosphate ketol-isomerase (rxn01977_c0), EC 5.3.1.9
   D-glucose-6-phosphate ⇌ beta-D-Glucose 6-phosphate  (cytosol)
   Genes: k141_221_24022_22754

5. alpha-D-glucose 1,6-phosphomutase (rxn12204_c0), EC 5.4.2.2, 2.7.5.1
   Glucose-1-phosphate ⇌ beta-D-Glucose 6-phosphate  (cytosol)
   Genes: k141_192_7691_6147

6. D-Ribose 1,5-phosphomutase (rxn00778_c0), EC 5.4.2.7, 2.7.5.6
   Ribose 1-phosphate ⇌ ribose-5-phosphate  (cytosol)
   Genes: k141_192_7691_6147 or k141_193_14796_15965

7. alpha-D-Hexose 1-phosphate 1,6-phosphomutase (rxn02379_c0), EC 5.4.2.2, 2.7.5.1
   alpha-D-Hexose 1-phosphate ⇌ alpha-D-Hexose 6-phosphate  (cytosol)
   Genes: k141_192_7691_6147

8. D-Ribose 1,5-phosphomutase (rxn15115_c0), EC 5.4.2.7, 2.7.5.6
   Ribose 1-phosphate ⇌ alpha-D-Ribose 5-phosphate  (cytosol)
   Genes: k141_192_7691_6147 or k141_193_14796_15965

9. alpha-D-Glucose 6-phosphate ketol-isomerase (rxn15364_c0), EC 5.3.1.9
   6-O-phosphonato-alpha-D-glucopyranose ⇌ 6-O-phosphonato-beta-D-fructofuranose  (cytosol)
   Genes: k141_221_24022_22754

Genes: k141_221_24022_22754, k141_192_7691_6147, k141_193_14796_15965